Pathway: Peptidoglycan biosynthesis - Tetragenococcus osmophilus
KEGG pathway too00550
Organism: Tetragenococcus osmophilus (Prokaryotes > Bacteria > Bacilli > Tetragenococcus)
Genes are placed on KEGG's reference pathway by orthology. The organism may not use every step.
Class: Metabolism > Glycan biosynthesis and metabolism

Peptidoglycan is a macromolecule made of long aminosugar strands cross-linked by short peptides. It forms the cell wall in bacteria surrounding the cytoplasmic membrane. The glycan strands are typically comprised of repeating N-acetylglucosamine (GlcNAc) and N-acetylmuramic acid (MurNAc) disaccharides. Each MurNAc is linked to a peptide of three to five amino acid residues. Disaccharide subunits are first assembled on the cytoplasmic side of the bacterial membrane on a polyisoprenoid anchor (lipid I and II). Polymerization of disaccharide subunits by transglycosylases and cross-linking of glycan strands by transpeptidases occur on the other side of the membrane. Bacterial cell wall biosynthesis inhibitors form a major class of antibiotics.

Reactions:
  UDP-N-acetyl-alpha-D-glucosamine => UDP-N-acetyl-3-(1-carboxyvinyl)-D-glucosamine. Phosphoenolpyruvate + UDP-N-acetyl-alpha-D-glucosamine <=> UDP-N-acetyl-3-(1-carboxyvinyl)-D-glucosamine + Orthophosphate (R00660, EC 2.5.1.7). Catalysed by UDP-N-acetylglucosamine 1-carboxyvinyltransferase: murA (C7K38_00235), C7K38_01115.
  UDP-N-acetyl-3-(1-carboxyvinyl)-D-glucosamine => UDP-N-acetylmuramate. UDP-N-acetylmuramate + NAD+ <=> UDP-N-acetyl-3-(1-carboxyvinyl)-D-glucosamine + NADH + H+ (R03191, EC 1.3.1.98). Catalysed by UDP-N-acetylmuramate dehydrogenase: murB (C7K38_00540).
  UDP-N-acetylmuramate => UDP-N-acetylmuramoyl-L-alanine. ATP + UDP-N-acetylmuramate + L-Alanine <=> ADP + Orthophosphate + UDP-N-acetylmuramoyl-L-alanine (R03193, EC 6.3.2.8). Catalysed by UDP-N-acetylmuramate--alanine ligase: C7K38_10050.
  UDP-N-acetylmuramoyl-L-alanine => UDP-N-acetylmuramoyl-L-alanyl-D-glutamate. ATP + UDP-N-acetylmuramoyl-L-alanine + D-Glutamate <=> ADP + Orthophosphate + UDP-N-acetylmuramoyl-L-alanyl-D-glutamate (R02783, EC 6.3.2.9). Catalysed by UDP-N-acetylmuramoylalanine--D-glutamate ligase: C7K38_07280.
  UDP-N-acetylmuramoyl-L-alanyl-gamma-D-glutamyl-L-lysine + D-Alanyl-D-alanine => UDPMurNAc(oyl-L-Ala-D-gamma-Glu-L-Lys-D-Ala-D-Ala). ATP + UDP-N-acetylmuramoyl-L-alanyl-gamma-D-glutamyl-L-lysine + D-Alanyl-D-alanine <=> ADP + Orthophosphate + UDPMurNAc(oyl-L-Ala-D-gamma-Glu-L-Lys-D-Ala-D-Ala) (R04573, EC 6.3.2.10). Catalysed by UDP-N-acetylmuramoyl-tripeptide--D-alanyl-D-alanine ligase: C7K38_03630.
  UDPMurNAc(oyl-L-Ala-D-gamma-Glu-L-Lys-D-Ala-D-Ala) + di-trans,poly-cis-Undecaprenyl phosphate => MurAc(oyl-L-Ala-D-gamma-Glu-L-Lys-D-Ala-D-Ala)-diphospho-undecaprenol. UDPMurNAc(oyl-L-Ala-D-gamma-Glu-L-Lys-D-Ala-D-Ala) + di-trans,poly-cis-Undecaprenyl phosphate <=> UMP + MurAc(oyl-L-Ala-D-gamma-Glu-L-Lys-D-Ala-D-Ala)-diphospho-undecaprenol (R05629, EC 2.7.8.13). Catalysed by phospho-N-acetylmuramoyl-pentapeptide-transferase: C7K38_07275.
  MurAc(oyl-L-Ala-D-gamma-Glu-L-Lys-D-Ala-D-Ala)-diphospho-undecaprenol => Undecaprenyl-diphospho-N-acetylmuramoyl-(N-acetylglucosamine)-L-alanyl-gamma-D-glutamyl-L-lysyl-D-alanyl-D-alanine. MurAc(oyl-L-Ala-D-gamma-Glu-L-Lys-D-Ala-D-Ala)-diphospho-undecaprenol + UDP-N-acetyl-alpha-D-glucosamine <=> Undecaprenyl-diphospho-N-acetylmuramoyl-(N-acetylglucosamine)-L-alanyl-gamma-D-glutamyl-L-lysyl-D-alanyl-D-alanine + UDP (R05662, EC 2.4.1.227). Catalysed by UDP-N-acetylglucosamine--N-acetylmuramyl-(pentapeptide) pyrophosphoryl-undecaprenol N-acetylglucosamine transferase: murG (C7K38_07285).
  Undecaprenyl-diphospho-N-acetylmuramoyl-(N-acetylglucosamine)-L-alanyl-gamma-D-glutamyl-L-lysyl-D-alanyl-D-alanine => Undecaprenyl-diphospho-N-acetylmuramoyl-(N-acetylglucosamine)-L-alanyl-D-isoglutaminyl-L-lysyl-D-alanyl-D-alanine. ATP + Undecaprenyl-diphospho-N-acetylmuramoyl-(N-acetylglucosamine)-L-alanyl-gamma-D-glutamyl-L-lysyl-D-alanyl-D-alanine + Ammonia <=> ADP + Orthophosphate + Undecaprenyl-diphospho-N-acetylmuramoyl-(N-acetylglucosamine)-L-alanyl-D-isoglutaminyl-L-lysyl-D-alanyl-D-alanine (R05030, EC 6.3.5.13). Catalysed by lipid II isoglutaminyl synthase (glutamine-hydrolysing): C7K38_03760; lipid II isoglutaminyl synthase (glutamine-hydrolysing): C7K38_03755.
  UDP-N-acetylmuramoyl-L-alanyl-D-glutamate => UDP-N-acetylmuramoyl-L-alanyl-gamma-D-glutamyl-meso-2,6-diaminopimelate. ATP + UDP-N-acetylmuramoyl-L-alanyl-D-glutamate + meso-2,6-Diaminoheptanedioate <=> ADP + Orthophosphate + UDP-N-acetylmuramoyl-L-alanyl-gamma-D-glutamyl-meso-2,6-diaminopimelate (R02788, EC 6.3.2.13). Catalysed by UDP-N-acetylmuramoyl-L-alanyl-D-glutamate--2,6-diaminopimelate ligase: C7K38_03850.
  UDP-N-acetylmuramoyl-L-alanyl-gamma-D-glutamyl-meso-2,6-diaminopimelate + D-Alanyl-D-alanine => UDP-N-acetylmuramoyl-L-alanyl-D-glutamyl-6-carboxy-L-lysyl-D-alanyl-D-alanine. ATP + UDP-N-acetylmuramoyl-L-alanyl-gamma-D-glutamyl-meso-2,6-diaminopimelate + D-Alanyl-D-alanine <=> ADP + Orthophosphate + UDP-N-acetylmuramoyl-L-alanyl-D-glutamyl-6-carboxy-L-lysyl-D-alanyl-D-alanine (R04617, EC 6.3.2.10). Catalysed by UDP-N-acetylmuramoyl-tripeptide--D-alanyl-D-alanine ligase: C7K38_03630.
  UDP-N-acetylmuramoyl-L-alanyl-D-glutamyl-6-carboxy-L-lysyl-D-alanyl-D-alanine + di-trans,poly-cis-Undecaprenyl phosphate => Undecaprenyl-diphospho-N-acetylmuramoyl-L-alanyl-D-glutamyl-meso-2,6-diaminopimeloyl-D-alanyl-D-alanine. UDP-N-acetylmuramoyl-L-alanyl-D-glutamyl-6-carboxy-L-lysyl-D-alanyl-D-alanine + di-trans,poly-cis-Undecaprenyl phosphate <=> UMP + Undecaprenyl-diphospho-N-acetylmuramoyl-L-alanyl-D-glutamyl-meso-2,6-diaminopimeloyl-D-alanyl-D-alanine (R05630, EC 2.7.8.13). Catalysed by phospho-N-acetylmuramoyl-pentapeptide-transferase: C7K38_07275.
  Undecaprenyl-diphospho-N-acetylmuramoyl-L-alanyl-D-glutamyl-meso-2,6-diaminopimeloyl-D-alanyl-D-alanine => Undecaprenyl-diphospho-N-acetylmuramoyl-(N-acetylglucosamine)-L-alanyl-D-glutamyl-meso-2,6-diaminopimeloyl-D-alanyl-D-alanine. Undecaprenyl-diphospho-N-acetylmuramoyl-L-alanyl-D-glutamyl-meso-2,6-diaminopimeloyl-D-alanyl-D-alanine + UDP-N-acetyl-alpha-D-glucosamine <=> Undecaprenyl-diphospho-N-acetylmuramoyl-(N-acetylglucosamine)-L-alanyl-D-glutamyl-meso-2,6-diaminopimeloyl-D-alanyl-D-alanine + UDP (R05032, EC 2.4.1.227). Catalysed by UDP-N-acetylglucosamine--N-acetylmuramyl-(pentapeptide) pyrophosphoryl-undecaprenol N-acetylglucosamine transferase: murG.
  UDP-N-acetyl-3-(1-carboxyvinyl)-D-glucosamine => UDP-N-acetylmuramate. UDP-N-acetylmuramate + NADP+ <=> UDP-N-acetyl-3-(1-carboxyvinyl)-D-glucosamine + NADPH + H+ (R03192, EC 1.3.1.98). Catalysed by UDP-N-acetylmuramate dehydrogenase: murB.
  D-Alanine <=> D-Alanyl-D-alanine. ATP + 2 D-Alanine <=> ADP + Orthophosphate + D-Alanyl-D-alanine (R01150, EC 6.3.2.4). Catalysed by D-alanine-D-alanine ligase: C7K38_03635.
  di-trans,poly-cis-Undecaprenol => di-trans,poly-cis-Undecaprenyl phosphate. ATP + di-trans,poly-cis-Undecaprenol <=> ADP + di-trans,poly-cis-Undecaprenyl phosphate (R05626, EC 2.7.1.66). Catalysed by undecaprenol kinase: C7K38_10930.
  trans,trans-Farnesyl diphosphate => di-trans,poly-cis-Undecaprenyl diphosphate. trans,trans-Farnesyl diphosphate + 8 Isopentenyl diphosphate <=> di-trans,poly-cis-Undecaprenyl diphosphate + 8 Diphosphate (R06447, EC 2.5.1.31). Catalysed by undecaprenyl diphosphate synthase: C7K38_08260.
  di-trans,poly-cis-Undecaprenyl diphosphate => di-trans,poly-cis-Undecaprenyl phosphate. di-trans,poly-cis-Undecaprenyl diphosphate + H2O <=> di-trans,poly-cis-Undecaprenyl phosphate + Orthophosphate (R05627, EC 3.6.1.27). Catalysed by undecaprenyl-diphosphatase: C7K38_05265, C7K38_09765.

Other genes on the map:
  C7K38_09275: penicillin-binding protein [K05366; EC 2.4.99.28, 3.4.16.4]
  C7K38_03830: penicillin-binding protein [K12555; EC 2.4.99.28, 3.4.16.4]
  C7K38_10115: FtsW/RodA/SpoVE family cell cycle protein [K03588; EC 2.4.99.28]
  C7K38_03680: rod shape-determining protein RodA [K05837; EC 2.4.99.28]
  C7K38_10855: D-alanyl-D-alanine carboxypeptidase [K07258; EC 3.4.16.4]
  C7K38_05135: penicillin binding protein PBP4B [K21469; EC 3.4.16.4]
  C7K38_10235: peptidase M15 [K07260; EC 3.4.17.14]
  C7K38_11050: transglycosylase [K03693]
  C7K38_10460: penicillin-binding protein 2 [K00687]
  C7K38_07270: cell division protein FtsI [K12556]
